superpathway of fermentation (Chlamydomonas reinhardtii) in Globisporangium ultimum
Subsystem of 16bestgem Pythium ultimum, a genome-scale metabolic model of Globisporangium ultimum. It holds 4 reactions and 44 genes.

1. ATP:acetate phosphotransferase
   ATP + acetate <-> ADP + acetyl phosphate  (cytosol)
   Genes: PYU1_T003737

2. Acetyl-CoA:orthophosphate acetyltransferase
   phosphate + acetyl-CoA <-> acetyl phosphate + CoA  (cytosol)
   Genes: (PYU1_T001713) or (PYU1_T000467)

3. Ethanol:NAD+ oxidoreductase
   ethanol + NAD+ <-> H+ + acetaldehyde + NADH  (cytosol)
   Genes: (PYU1_T006384 and PYU1_T006380 and PYU1_T006530 and PYU1_T007637 and PYU1_T004307 and PYU1_T007546 and PYU1_T006386 and PYU1_T005876 and PYU1_T007548 and PYU1_T006388 and PYU1_T006453 and PYU1_T007547 and PYU1_T006379 and PYU1_T015272 and PYU1_T006434 and PYU1_T006387 and PYU1_T007636 and PYU1_T006528 and PYU1_T007549 and PYU1_T006433) or (PYU1_T008596 and PYU1_T008598 and PYU1_T008597) or (PYU1_T001973) or (PYU1_T005517) or (PYU1_T000198) or (PYU1_T004612) or (PYU1_T006384 and PYU1_T006380 and PYU1_T006530 and PYU1_T007637 and PYU1_T007546 and PYU1_T006386 and PYU1_T005876 and PYU1_T007548 and PYU1_T006388 and PYU1_T006453 and PYU1_T007547 and PYU1_T006379 and PYU1_T015272 and PYU1_T006434 and PYU1_T006387 and PYU1_T007636 and PYU1_T006528 and PYU1_T007549 and PYU1_T006433) or (PYU1_T013196 and PYU1_T013242 and PYU1_T013241 and PYU1_T014977 and PYU1_T014989 and PYU1_T007328) or (PYU1_T004307) or (PYU1_T000002 and PYU1_T000006)

4. D-lactate dehydrogenase
   (R)-lactate + NAD+ <-> pyruvate + NADH + H+  (cytosol)
   Genes: (PYU1_T005278) or (PYU1_T013457 and PYU1_T013458) or (PYU1_T002207) or (PYU1_T001598 and PYU1_T004738)